# Oxidative phosphorylation - Sander lucioperca (pikeperch)
KEGG pathway sluc00190
Organism: Sander lucioperca (pikeperch) (Eukaryotes > Animals > Fishes > other Teleostei)
Projected from a reference pathway through KEGG orthologs, so not all of it need apply to this organism.
Class: Metabolism > Energy metabolism

[Reactions]
Succinate + Quinone => Fumarate + Hydroquinone. Quinone + Succinate <=> Hydroquinone + Fumarate (R02164, EC 1.3.5.1). Catalysed by succinate dehydrogenase (ubiquinone) flavoprotein subunit: sdha (116035313); succinate dehydrogenase (ubiquinone) iron-sulfur subunit: 116040982, sdhb (116041607); succinate dehydrogenase (ubiquinone) cytochrome b560 subunit: sdhc (116040568); succinate dehydrogenase (ubiquinone) membrane anchor subunit: sdhdb (116038920).
Ubiquinone + NADH + H+ => Ubiquinol + NAD+. Ubiquinone + NADH + H+ + 4 H+ <=> Ubiquinol + NAD+ + 4 H+ (R11945, EC 7.1.1.2). Catalysed by NADH-ubiquinone oxidoreductase chain 1: ND1 (23629815); NADH-ubiquinone oxidoreductase chain 2: ND2 (23629803); NADH-ubiquinone oxidoreductase chain 3: ND3 (23629809); NADH-ubiquinone oxidoreductase chain 4: ND4 (23629811); NADH-ubiquinone oxidoreductase chain 4L: ND4L (23629810); NADH-ubiquinone oxidoreductase chain 5: ND5 (23629812); NADH-ubiquinone oxidoreductase chain 6: ND6 (23629813); NADH dehydrogenase (ubiquinone) Fe-S protein 1: 116044722, 116047941; NADH dehydrogenase (ubiquinone) Fe-S protein 2: ndufs2 (116042313); NADH dehydrogenase (ubiquinone) Fe-S protein 3: ndufs3 (116067196); NADH dehydrogenase (ubiquinone) Fe-S protein 7: ndufs7 (116053058); NADH dehydrogenase (ubiquinone) Fe-S protein 8: ndufs8a (116046925), ndufs8b (116052409); NADH dehydrogenase (ubiquinone) flavoprotein 1: ndufv1 (116047345), 116049602; NADH dehydrogenase (ubiquinone) flavoprotein 2: ndufv2 (116045843).
Ubiquinone + Succinate <=> Ubiquinol + Fumarate (R13223, EC 1.3.5.1). Catalysed by succinate dehydrogenase (ubiquinone) flavoprotein subunit: sdha; succinate dehydrogenase (ubiquinone) iron-sulfur subunit: 116040982, sdhb.

[Other genes on the map]
CYTB (23629814): cytochrome b [K00412]
cyc1 (116047783): ubiquinol-cytochrome c reductase cytochrome c1 subunit [K00413]
uqcrc1 (116035375): ubiquinol-cytochrome c reductase core subunit 1 [K00414]
uqcrc2b (116044244): cytochrome b-c1 complex subunit 2, mitochondrial isoform X1 [K00415]
116037352: cytochrome b-c1 complex subunit 6, mitochondrial-like [K00416]
uqcrb (116047459): ubiquinol-cytochrome c reductase subunit 7 [K00417]
uqcrq (116064476): ubiquinol-cytochrome c reductase subunit 8 [K00418]
uqcr10 (116035023): ubiquinol-cytochrome c reductase subunit 9 [K00419]
ppa2 (116034369): inorganic pyrophosphatase [K01507; EC 3.6.1.1]
ppa1b (116054648): inorganic pyrophosphatase [K01507; EC 3.6.1.1]
ppa1a (116061449): inorganic pyrophosphatase [K01507; EC 3.6.1.1]
116049457: H+/K+-exchanging ATPase subunit alpha [K01542; EC 7.2.2.19]
116067660: H+/K+-exchanging ATPase subunit beta [K01543; EC 7.2.2.19]
ATP8 (23629806): ATP synthase F0 subunit 8 [K02125]
ATP6 (23629807): ATP synthase F0 subunit 6 [K02126]
atp5pb (116040868): F-type H+-transporting ATPase subunit b [K02127]
116034018: F-type H+-transporting ATPase subunit c [K02128]
atp5mc3a (116048301): F-type H+-transporting ATPase subunit c [K02128]
atp5mc1 (116062966): F-type H+-transporting ATPase subunit c [K02128]
atp5mf (116065290): F-type H+-transporting ATPase subunit f [K02130]
atp5pf (116044652): F-type H+-transporting ATPase subunit 6 [K02131]
116054102: F-type H+-transporting ATPase subunit alpha [K02132]
atp5f1a (116062953): F-type H+-transporting ATPase subunit alpha [K02132]
atp5f1b (116044393): F-type H+-transporting ATPase subunit beta [K02133; EC 7.1.2.2]
atp5f1d (116063319): F-type H+-transporting ATPase subunit delta [K02134]
atp5f1e (116040639): F-type H+-transporting ATPase subunit epsilon [K02135]
atp5f1c (116050347): F-type H+-transporting ATPase subunit gamma [K02136]
atp5po (116064421): F-type H+-transporting ATPase subunit O [K02137]
116042911: F-type H+-transporting ATPase subunit d [K02138]
atp5pd (116059691): F-type H+-transporting ATPase subunit d [K02138]
atp5mg (116058305): F-type H+-transporting ATPase subunit g [K02140]
atp6v1h (116045956): V-type H+-transporting ATPase subunit H [K02144]
atp6v1ab (116037917): V-type H+-transporting ATPase subunit A [K02145; EC 7.1.2.2]
116064917: V-type H+-transporting ATPase subunit A [K02145; EC 7.1.2.2]
atp6v1b2b (116041831): V-type proton ATPase subunit B, brain isoform [K02147]
atp6v1b2a (116050387): V-type proton ATPase subunit B, kidney isoform [K02147]
atp6v1c1b (116047480): V-type H+-transporting ATPase subunit C [K02148]
116065723: V-type H+-transporting ATPase subunit C [K02148]
116066579: V-type H+-transporting ATPase subunit C [K02148]
atp6v1d (116066460): V-type H+-transporting ATPase subunit D [K02149]
atp6v1e1a (116040196): V-type H+-transporting ATPase subunit E [K02150]
atp6v1e1b (116060103): V-type H+-transporting ATPase subunit E [K02150]
atp6v1f (116065891): V-type H+-transporting ATPase subunit F [K02151]
atp6v1g1 (116037488): V-type H+-transporting ATPase subunit G [K02152]
atp6v0e2 (116049902): V-type H+-transporting ATPase subunit e [K02153]
atp6v0e1 (116064226): V-type H+-transporting ATPase subunit e [K02153]
atp6v0a2a (116035048): V-type proton ATPase 116 kDa subunit a2 isoform X1 [K02154]
atp6v0a2b (116056731): V-type proton ATPase 116 kDa subunit a [K02154]
atp6v0a1a (116059327): V-type proton ATPase 116 kDa subunit a isoform X1 [K02154]
116064402: V-type proton ATPase 116 kDa subunit a3-like isoform X1 [K02154]
116067484: V-type proton ATPase 116 kDa subunit a1-like isoform X1 [K02154]
atp6v0cb (116061338): V-type H+-transporting ATPase 16kDa proteolipid subunit [K02155]
atp6v0ca (116065401): V-type H+-transporting ATPase 16kDa proteolipid subunit [K02155]
COX1 (23629804): cytochrome c oxidase subunit I [K02256; EC 7.1.1.9]
cox10 (116061056): protoheme IX farnesyltransferase, mitochondrial [K02257; EC 2.5.1.141]
cox11 (116058522): cytochrome c oxidase assembly protein COX11, mitochondrial isoform X1 [K02258]
cox15 (116053740): cytochrome c oxidase assembly protein COX15 homolog [K02259; EC 1.17.99.9]
116060237: cytochrome c oxidase copper chaperone [K02260]
COX2 (23629805): cytochrome c oxidase subunit II [K02261]
COX3 (23629808): cytochrome c oxidase subunit III [K02262]
116037644: cytochrome c oxidase subunit 5A, mitochondrial-like [K02264]
116038550: cytochrome c oxidase subunit 5A, mitochondrial-like [K02264]
116050607: cytochrome c oxidase subunit 6A, mitochondrial [K02266]
116034549: cytochrome c oxidase subunit 6c [K02268]
116055995: cytochrome c oxidase subunit 7b [K02271]
116056866: cytochrome c oxidase subunit 7c [K02272]
116040179: cytochrome c oxidase subunit 8 [K02273]
si:dkey-85n7.8 (116061004): cytochrome c oxidase subunit 8 [K02273]
116065792: cytochrome c oxidase subunit 8 [K02273]
atp6v0b (116046242): V-type H+-transporting ATPase 21kDa proteolipid subunit [K03661]
116043674: V-type H+-transporting ATPase S1 subunit [K03662]
atp6ap1a (116060433): V-type H+-transporting ATPase S1 subunit [K03662]
ndufs4 (116054286): NADH dehydrogenase (ubiquinone) Fe-S protein 4 [K03937]
ndufs5 (116047092): NADH dehydrogenase (ubiquinone) Fe-S protein 5 [K03938]
ndufs6 (116041260): NADH dehydrogenase (ubiquinone) Fe-S protein 6 [K03939]
ndufv3 (116043205): NADH dehydrogenase (ubiquinone) flavoprotein 3 [K03944]
ndufa1 (116052293): NADH dehydrogenase (ubiquinone) 1 alpha subcomplex subunit 1 [K03945]
ndufa3 (116049616): NADH dehydrogenase (ubiquinone) 1 alpha subcomplex subunit 3 [K03947]
ndufa4l2a (116040774): NADH dehydrogenase (ubiquinone) 1 alpha subcomplex subunit 4 [K03948]
116051568: NADH dehydrogenase (ubiquinone) 1 alpha subcomplex subunit 4 [K03948]
coxfa4b (116061203): NADH dehydrogenase (ubiquinone) 1 alpha subcomplex subunit 4 [K03948]
coxfa4a (116063895): NADH dehydrogenase (ubiquinone) 1 alpha subcomplex subunit 4 [K03948]
ndufa5 (116042050): NADH dehydrogenase (ubiquinone) 1 alpha subcomplex subunit 5 [K03949]
ndufa6 (116065507): NADH dehydrogenase (ubiquinone) 1 alpha subcomplex subunit 6 [K03950]
ndufa7 (116055485): NADH dehydrogenase (ubiquinone) 1 alpha subcomplex subunit 7 [K03951]
ndufa8 (116035170): NADH dehydrogenase (ubiquinone) 1 alpha subcomplex subunit 8 [K03952]
ndufa9a (116053825): NADH dehydrogenase (ubiquinone) 1 alpha subcomplex subunit 9 [K03953]
ndufa10 (116056226): NADH dehydrogenase (ubiquinone) 1 alpha subcomplex subunit 10 [K03954]
ndufab1b (116065386): NADH dehydrogenase (ubiquinone) 1 alpha/beta subcomplex 1, acyl-carrier protein [K03955]
ndufa11 (116058879): NADH dehydrogenase (ubiquinone) 1 alpha subcomplex subunit 11 [K03956]
116066117: NADH dehydrogenase (ubiquinone) 1 beta subcomplex subunit 1 [K03957]
ndufb2 (116060182): NADH dehydrogenase (ubiquinone) 1 beta subcomplex subunit 2 [K03958]
ndufb3 (116055087): NADH dehydrogenase (ubiquinone) 1 beta subcomplex subunit 3 [K03959]
ndufb4 (116037862): NADH dehydrogenase (ubiquinone) 1 beta subcomplex subunit 4 [K03960]
ndufb5 (116055259): NADH dehydrogenase (ubiquinone) 1 beta subcomplex subunit 5 [K03961]
ndufb6 (116034288): NADH dehydrogenase (ubiquinone) 1 beta subcomplex subunit 6 [K03962]
ndufb7 (116042832): NADH dehydrogenase (ubiquinone) 1 beta subcomplex subunit 7 [K03963]
ndufb8 (116061457): NADH dehydrogenase (ubiquinone) 1 beta subcomplex subunit 8 [K03964]
ndufb9 (116055704): NADH dehydrogenase (ubiquinone) 1 beta subcomplex subunit 9 [K03965]
ndufb10 (116059355): NADH dehydrogenase (ubiquinone) 1 beta subcomplex subunit 10 [K03966]
ndufc1 (116042181): NADH dehydrogenase (ubiquinone) 1 subunit C1 [K03967]
ndufc2 (116048404): NADH dehydrogenase (ubiquinone) 1 subunit C2 [K03968]
116048122: cytochrome c [K08738]
116061675: cytochrome c [K08738]
ndufb11 (116058782): NADH dehydrogenase (ubiquinone) 1 beta subcomplex subunit 11 [K11351]
ndufa12 (116060035): NADH dehydrogenase (ubiquinone) 1 alpha subcomplex subunit 12 [K11352]
ndufa13 (116037381): NADH dehydrogenase (ubiquinone) 1 alpha subcomplex subunit 13 [K11353]
116061454: phospholysine phosphohistidine inorganic pyrophosphate phosphatase [K11725; EC 3.6.1.1, 3.1.3.-]

[Modules complete in this genome]
NADH:ubiquinone oxidoreductase, mitochondria (M00142)
NADH dehydrogenase (ubiquinone) Fe-S protein/flavoprotein complex, mitochondria (M00143)
NADH dehydrogenase (ubiquinone) 1 beta subcomplex (M00147)
Succinate dehydrogenase (ubiquinone) (M00148)
Cytochrome bc1 complex respiratory unit (M00151)
V-type ATPase, eukaryotes (M00160)
